Slc25a30
Organism: Rattus norvegicus (translated from human by orthology)
Identifier: Q5PQM9
Protein name: Kidney mitochondrial carrier protein 1

Regulation collected from pathway and interaction resources:
Foxp3 regulates transcription of Slc25a30 [HTRIdb; PMID 20554955]